Pathway: Nicotinate and nicotinamide metabolism - Bartonella clarridgeiae
KEGG pathway bcd00760
Organism: Bartonella clarridgeiae (Prokaryotes > Bacteria > Alphaproteobacteria > Bartonella)
The steps and any description are KEGG's general ones. This genome's genes are matched to them by orthology.
Class: Metabolism > Metabolism of cofactors and vitamins

## Reactions
Nicotinate D-ribonucleotide <=> Deamino-NAD+. ATP + Nicotinate D-ribonucleotide <=> Diphosphate + Deamino-NAD+ (R03005, EC 2.7.7.18). Catalysed by nicotinate-nucleotide adenylyltransferase: nadD (BARCL_1110).
Deamino-NAD+ => NAD+. ATP + Deamino-NAD+ + Ammonia <=> AMP + Diphosphate + NAD+ (R00189, EC 6.3.1.5). Catalysed by NAD+ synthase: nadE (BARCL_0856).
Nicotinate D-ribonucleotide <=> Nicotinate. Nicotinate D-ribonucleotide + Diphosphate + ADP + Orthophosphate <=> Nicotinate + 5-Phospho-alpha-D-ribose 1-diphosphate + ATP + H2O + H+ (R01724, EC 6.3.4.21). Catalysed by nicotinate phosphoribosyltransferase: pncB (BARCL_0099).
Nicotinamide => Nicotinate. Nicotinamide + H2O <=> Nicotinate + Ammonia (R01268, EC 3.5.1.19). Catalysed by nicotinamidase/pyrazinamidase: pncA (BARCL_1014).
Nicotinamide D-ribonucleotide <=> NAD+. ATP + Nicotinamide D-ribonucleotide <=> Diphosphate + NAD+ (R00137, EC 2.7.7.18). Catalysed by nicotinate-nucleotide adenylyltransferase: nadD.
NAD+ => NADP+. ATP + NAD+ <=> ADP + NADP+ (R00104, EC 2.7.1.23). Catalysed by NAD+ kinase: BARCL_0853.
Nicotinamide D-ribonucleotide => Nicotinate D-ribonucleotide. Nicotinamide D-ribonucleotide + H2O <=> Nicotinate D-ribonucleotide + Ammonia (R02322, EC 3.5.1.42). Catalysed by nicotinamide-nucleotide amidase: cinA (BARCL_0599).
